AMP biosynthesis via de novo pathway in Geodermatophilus sabuli

Class: Purine metabolism. Proteins placed by automatic annotation (unreviewed entries).

Sub-pathway: AMP from IMP
Step 1 of 2: adenylosuccinate synthase (EC 6.3.4.4). Genes: purA (SAMN06893097_102139, A0A285E991), purA (GCU56_18085, A0A7K3W519)
  IMP + L-aspartate + GTP = N(6)-(1,2-dicarboxyethyl)-AMP + GDP + phosphate + 2 H(+) [RHEA:15753]
Step 2 of 2: adenylosuccinate lyase (EC 4.3.2.2). Genes: SAMN06893097_102144 (A0A285E8K1), GCU56_18055 (A0A7K3W4N6)
  N(6)-(1,2-dicarboxyethyl)-AMP = fumarate + AMP [RHEA:16853]
  (2S)-2-[5-amino-1-(5-phospho-beta-D-ribosyl)imidazole-4-carboxamido]succinate = 5-amino-1-(5-phospho-beta-D-ribosyl)imidazole-4-carboxamide + fumarate [RHEA:23920]
